A KEGG organism pathway
Organism: Drosophila sechellia (Eukaryotes > Animals > Insects > Diptera)
The steps and any description are KEGG's general ones. This genome's genes are matched to them by orthology.

Interactions and regulation (reference wiring, genes placed by orthology):
* Rab5 binds Pi3K59F.

Genes:
* Syx7 (6616447): syntaxin-7 [K08488]
* Act88F (6606248): actin, indirect flight muscle [K05692]
* Act87E (6606525): actin-87E [K05692]
* Act5C (6612339): actin-5C [K05692]
* Act57B (6615268): actin-57B [K05692]
* Act79B (6616531): actin, larval muscle [K05692]
* Act42A (6619144): actin-42A [K05692]
* shi (6620004): dynamin isoform X1 [K01528; EC 3.6.5.5]
* Syx18 (6607774): syntaxin-18 [K08492]
* Sec22 (6615909): vesicle-trafficking protein SEC22b-B [K08517]
* Pi3K92E (6619237): phosphatidylinositol 4,5-bisphosphate 3-kinase catalytic subunit delta isoform [K00922; EC 2.7.1.153]
* Pi3K21B (6621105): phosphatidylinositol 3-kinase regulatory subunit gamma isoform X1 [K02649]
* Gapvd1 (6617652): receptor-mediated endocytosis protein 6 homolog [K27566]
* Rabex-5 (6610293): rab5 GDP/GTP exchange factor [K20131]
* Rab5 (6613085): ras-related protein Rab-5B [K07888]
* Pi3K59F (6615739): phosphatidylinositol 3-kinase catalytic subunit type 3 [K00914; EC 2.7.1.137]
* Hrs (6613136): hepatocyte growth factor-regulated tyrosine kinase substrate [K12182]
* 6617782: V-type proton ATPase catalytic subunit [K02145; EC 7.1.2.2]
* Vha68-3 (6617783): V-type proton ATPase catalytic subunit [K02145; EC 7.1.2.2]
* Vha68-1 (6617785): V-type proton ATPase catalytic subunit [K02145; EC 7.1.2.2]
* Vha55 (6606641): V-type proton ATPase subunit [K02147]
* Vha44 (6609433): V-type proton ATPase subunit [K02148]

Name of this pathway: Phagosome - Drosophila sechellia
KEGG pathway dse04145
Class: Cellular Processes > Transport and catabolism
